# Ribosome - Lysinibacillus macroides
KEGG pathway lmac03010
Organism: Lysinibacillus macroides (Prokaryotes > Bacteria > Bacilli > Lysinibacillus)
Derived from the reference map by orthology, which does not show that the pathway is active here.
Class: Genetic Information Processing > Translation

Genes:
* I6G82_01515: 16S ribosomal RNA [K01977]
* I6G82_17270: 16S ribosomal RNA [K01977]
* I6G82_18085: 16S ribosomal RNA [K01977]
* I6G82_18145: 16S ribosomal RNA [K01977]
* I6G82_18530: 16S ribosomal RNA [K01977]
* I6G82_18770: 16S ribosomal RNA [K01977]
* I6G82_18800: 16S ribosomal RNA [K01977]
* I6G82_20035: 16S ribosomal RNA [K01977]
* I6G82_21815: 16S ribosomal RNA [K01977]
* I6G82_22360: 16S ribosomal RNA [K01977]
* I6G82_23540: 16S ribosomal RNA [K01977]
* I6G82_01520: 23S ribosomal RNA [K01980]
* I6G82_17265: 23S ribosomal RNA [K01980]
* I6G82_18070: 23S ribosomal RNA [K01980]
* I6G82_18140: 23S ribosomal RNA [K01980]
* I6G82_18520: 23S ribosomal RNA [K01980]
* I6G82_18765: 23S ribosomal RNA [K01980]
* I6G82_18785: 23S ribosomal RNA [K01980]
* I6G82_20040: 23S ribosomal RNA [K01980]
* I6G82_21820: 23S ribosomal RNA [K01980]
* I6G82_22365: 23S ribosomal RNA [K01980]
* I6G82_23545: 23S ribosomal RNA [K01980]
* rrf (I6G82_01525): 5S ribosomal RNA [K01985]
* rrf (I6G82_01660): 5S ribosomal RNA [K01985]
* rrf (I6G82_17260): 5S ribosomal RNA [K01985]
* rrf (I6G82_18065): 5S ribosomal RNA [K01985]
* rrf (I6G82_18135): 5S ribosomal RNA [K01985]
* rrf (I6G82_18515): 5S ribosomal RNA [K01985]
* rrf (I6G82_18760): 5S ribosomal RNA [K01985]
* rrf (I6G82_18780): 5S ribosomal RNA [K01985]
* rrf (I6G82_20045): 5S ribosomal RNA [K01985]
* rrf (I6G82_21825): 5S ribosomal RNA [K01985]
* rrf (I6G82_22370): 5S ribosomal RNA [K01985]
* rrf (I6G82_23550): 5S ribosomal RNA [K01985]
* rpsA (I6G82_11220): 30S ribosomal protein S1 [K02945]
* rpsB (I6G82_13195): 30S ribosomal protein S2 [K02967]
* rpsC (I6G82_19825): 30S ribosomal protein S3 [K02982]
* rpsD (I6G82_02940): 30S ribosomal protein S4 [K02986]
* rpsE (I6G82_19880): 30S ribosomal protein S5 [K02988]
* I6G82_18925: 30S ribosomal protein S6 [K02990]
* rpsG (I6G82_19745): 30S ribosomal protein S7 [K02992]
* rpsH (I6G82_19865): 30S ribosomal protein S8 [K02994]
* rpsI (I6G82_19965): 30S ribosomal protein S9 [K02996]
* rpsJ (I6G82_19790): 30S ribosomal protein S10 [K02946]
* rpsK (I6G82_19925): 30S ribosomal protein S11 [K02948]
* rpsL (I6G82_19740): 30S ribosomal protein S12 [K02950]
* rpsM (I6G82_19920): 30S ribosomal protein S13 [K02952]
* I6G82_19860: type Z 30S ribosomal protein S14 [K02954]
* rpsO (I6G82_13095): 30S ribosomal protein S15 [K02956]
* rpsP (I6G82_13470): 30S ribosomal protein S16 [K02959]
* rpsQ (I6G82_19840): 30S ribosomal protein S17 [K02961]
* rpsR (I6G82_18935): 30S ribosomal protein S18 [K02963]
* rpsS (I6G82_19815): 30S ribosomal protein S19 [K02965]
* I6G82_04365: 30S ribosomal protein S20 [K02968]
* I6G82_04565: 30S ribosomal protein S21 [K02970]
* rplA (I6G82_19705): 50S ribosomal protein L1 [K02863]
* rplB (I6G82_19810): 50S ribosomal protein L2 [K02886]
* rplC (I6G82_19795): 50S ribosomal protein L3 [K02906]
* rplD (I6G82_19800): 50S ribosomal protein L4 [K02926]
* rplE (I6G82_19855): 50S ribosomal protein L5 [K02931]
* rplF (I6G82_19870): 50S ribosomal protein L6 [K02933]
* I6G82_19735: ribosomal L7Ae/L30e/S12e/Gadd45 family protein [K07590]
* rplI (I6G82_18995): 50S ribosomal protein L9 [K02939]
* I6G82_19710: 50S ribosomal protein L10 [K02864]
* rplK (I6G82_19700): 50S ribosomal protein L11 [K02867]
* rplL (I6G82_19715): 50S ribosomal protein L7/L12 [K02935]
* rplM (I6G82_19960): 50S ribosomal protein L13 [K02871]
* rplN (I6G82_19845): 50S ribosomal protein L14 [K02874]
* rplO (I6G82_19890): 50S ribosomal protein L15 [K02876]
* rplP (I6G82_19830): 50S ribosomal protein L16 [K02878]
* rplQ (I6G82_19935): 50S ribosomal protein L17 [K02879]
* rplR (I6G82_19875): 50S ribosomal protein L18 [K02881]
* rplS (I6G82_13450): 50S ribosomal protein L19 [K02884]
* rplT (I6G82_03225): 50S ribosomal protein L20 [K02887]
* rplU (I6G82_03890): 50S ribosomal protein L21 [K02888]
* rplV (I6G82_19820): 50S ribosomal protein L22 [K02890]
* rplW (I6G82_19805): 50S ribosomal protein L23 [K02892]
* rplX (I6G82_19850): 50S ribosomal protein L24 [K02895]
* I6G82_06280: 50S ribosomal protein L25/general stress protein Ctc [K02897]
* I6G82_18385: 50S ribosomal protein L25/general stress protein Ctc [K02897]
* rpmA (I6G82_03900): 50S ribosomal protein L27 [K02899]
* I6G82_13580: 50S ribosomal protein L28 [K02902]
* rpmC (I6G82_19835): 50S ribosomal protein L29 [K02904]
* rpmD (I6G82_19885): 50S ribosomal protein L30 [K02907]
* rpmE (I6G82_15640): 50S ribosomal protein L31 [K02909]
* rpmF (I6G82_13920): 50S ribosomal protein L32 [K02911]
* rpmG (I6G82_05065): 50S ribosomal protein L33 [K02913]
* rpmG (I6G82_19685): 50S ribosomal protein L33 [K02913]
* rpmG (I6G82_21085): 50S ribosomal protein L33 [K02913]
* rpmH (I6G82_18840): 50S ribosomal protein L34 [K02914]
* rpmI (I6G82_03220): 50S ribosomal protein L35 [K02916]
* rpmJ (I6G82_19915): 50S ribosomal protein L36 [K02919]
